One subsystem of EMBL GEMs Rhodopseudomonas palustris JSC 3b, a genome-scale metabolic model of Rhodopseudomonas palustris JSC 3b: 23 reactions and 24 genes.
The model file names no subsystems; reactions are grouped by the subsystem or pathway that their identifiers have in BiGG, VMH, KEGG or MetaCyc, so a group may be only a fragment of its pathway.

1. Phosphoribosylaminoimidazole carboxylase (mutase rxn), EC 5.4.99.18
   5-amino-1-(5-phospho-D-ribosyl)imidazole-4-carboxylate ⇌ 5-phosphoribosyl-5-carboxyaminoimidazole  (cytosol)
   Genes: WP_027276495.1

2. Aspartate carbamoyltransferase, EC 2.1.3.2
   L-Aspartate + Carbamoyl phosphate → N-Carbamoyl-L-aspartate + H+ + Phosphate  (cytosol)
   Genes: WP_027276834.1

3. Dihydroorotase, EC 3.5.2.3
   (S)-Dihydroorotate + H2O ⇌ N-Carbamoyl-L-aspartate + H+  (cytosol)
   Genes: WP_027276833.1 or WP_027278197.1

4. CTP synthase (glutamine), EC 6.3.4.2
   ATP + L-Glutamine + H2O + UTP → ADP + CTP + L-Glutamate + 2 H+ + Phosphate  (cytosol)
   Genes: WP_027277412.1

5. Dihydoorotic acid dehydrogenase  irreversible, EC 1.3.99.11
   (S)-Dihydroorotate + O2 → Hydrogen peroxide + Orotate  (cytosol)

6. Orotate phosphoribosyltransferase, EC 2.4.2.10
   Orotidine 5'-phosphate + Diphosphate ⇌ Orotate + 5-Phospho-alpha-D-ribose 1-diphosphate  (cytosol)
   Genes: WP_027279276.1

7. Glutamine phosphoribosyldiphosphate amidotransferase, EC 2.4.2.14
   L-Glutamine + H2O + 5-Phospho-alpha-D-ribose 1-diphosphate → L-Glutamate + Diphosphate + 5-Phospho-beta-D-ribosylamine  (cytosol)
   Genes: WP_027276856.1

8. Phosphoribosylglycinamide synthase, EC 6.3.4.13
   ATP + Glycine + 5-Phospho-beta-D-ribosylamine ⇌ ADP + N1-(5-Phospho-D-ribosyl)glycinamide + H+ + Phosphate  (cytosol)
   Genes: WP_027276894.1 or WP_027279405.1

9. Phosphoribosylglycinamide formyltransferase, EC 2.1.2.2
   10-Formyltetrahydrofolate + N1-(5-Phospho-D-ribosyl)glycinamide ⇌ N2-Formyl-N1-(5-phospho-D-ribosyl)glycinamide + H+ + 5,6,7,8-Tetrahydrofolate  (cytosol)
   Genes: WP_027276893.1

10. Phosphoribosylformylglycinamidine synthase, EC 6.3.5.3
   ATP + N2-Formyl-N1-(5-phospho-D-ribosyl)glycinamide + L-Glutamine + H2O → ADP + 2-(Formamido)-N1-(5-phospho-D-ribosyl)acetamidine + L-Glutamate + H+ + Phosphate  (cytosol)
   Genes: WP_027278011.1 or WP_027278013.1

11. Phosphoribosylaminoimidazole synthase, EC 6.3.3.1
   ATP + 2-(Formamido)-N1-(5-phospho-D-ribosyl)acetamidine → ADP + 5-amino-1-(5-phospho-D-ribosyl)imidazole + 2 H+ + Phosphate  (cytosol)
   Genes: WP_027276894.1

12. Phosphoribosylaminoimidazole carboxylase, EC 6.3.4.18
   5-amino-1-(5-phospho-D-ribosyl)imidazole + ATP + Bicarbonate → 5-phosphoribosyl-5-carboxyaminoimidazole + ADP + H+ + Phosphate  (cytosol)

13. Phosphoribosylaminoimidazolecarboxamide formyltransferase, EC 2.1.2.3
   10-Formyltetrahydrofolate + 5-Amino-1-(5-Phospho-D-ribosyl)imidazole-4-carboxamide ⇌ 5-Formamido-1-(5-phospho-D-ribosyl)imidazole-4-carboxamide + 5,6,7,8-Tetrahydrofolate  (cytosol)
   Genes: WP_027279176.1

14. IMP cyclohydrolase, EC 3.5.4.10
   H2O + IMP ⇌ 5-Formamido-1-(5-phospho-D-ribosyl)imidazole-4-carboxamide  (cytosol)
   Genes: WP_027279176.1

15. Orotidine-5'-phosphate decarboxylase, EC 4.1.1.23
   H+ + Orotidine 5'-phosphate → CO2 + UMP  (cytosol)
   Genes: WP_027278861.1

16. Phosphoribosylaminoimidazolesuccinocarboxamide synthase, EC 6.3.2.6
   5-amino-1-(5-phospho-D-ribosyl)imidazole-4-carboxylate + L-Aspartate + ATP → (S)-2-[5-Amino-1-(5-phospho-D-ribosyl)imidazole-4-carboxamido]succinate + ADP + H+ + Phosphate  (cytosol)
   Genes: WP_027278015.1 or WP_027279047.1

17. Adenylosuccinate lyase, EC 4.3.2.2
   (S)-2-[5-Amino-1-(5-phospho-D-ribosyl)imidazole-4-carboxamido]succinate ⇌ 5-Amino-1-(5-Phospho-D-ribosyl)imidazole-4-carboxamide + Fumarate  (cytosol)
   Genes: WP_027277996.1

18. Adenylsuccinate lyase, EC 4.3.2.2
   N6-(1,2-Dicarboxyethyl)-AMP ⇌ AMP + Fumarate  (cytosol)
   Genes: WP_027277996.1

19. Adenylosuccinate synthase, EC 6.3.4.4
   L-Aspartate + GTP + IMP → N6-(1,2-Dicarboxyethyl)-AMP + GDP + 2 H+ + Phosphate  (cytosol)
   Genes: WP_027276396.1

20. GMP reductase, EC 1.7.1.7
   GMP + 2 H+ + NADPH → IMP + NADP+ + Ammonium  (cytosol)
   Genes: WP_027277628.1

21. IMP dehydrogenase, EC 1.1.1.205
   H2O + IMP + NAD+ → H+ + NADH + Xanthosine 5'-phosphate  (cytosol)
   Genes: WP_027276425.1 or WP_027276908.1 or WP_027277567.1

22. GMP synthase, EC 6.3.5.2
   ATP + Ammonium + Xanthosine 5'-phosphate → AMP + GMP + 2 H+ + Diphosphate  (cytosol)
   Genes: WP_027276911.1 or WP_027278494.1

23. GMP synthase, EC 6.3.5.2
   ATP + L-Glutamine + H2O + Xanthosine 5'-phosphate → AMP + L-Glutamate + GMP + 2 H+ + Diphosphate  (cytosol)
   Genes: WP_027276911.1 or WP_027278494.1

Genes: WP_027277996.1, WP_027276396.1, WP_027279176.1, WP_027276495.1, WP_027276834.1, WP_027277412.1, WP_027276833.1, WP_027278197.1, WP_027276893.1, WP_027276856.1, WP_027277628.1, WP_027276911.1, WP_027278494.1, WP_027276425.1, WP_027276908.1, WP_027277567.1, WP_027278861.1, WP_027279276.1, WP_027276894.1, WP_027279405.1, WP_027278015.1, WP_027279047.1, WP_027278011.1, WP_027278013.1

Subsystem: Purine and Pyrimidine Biosynthesis